Oxidative phosphorylation in Artemia salina

Class: Energy metabolism. Proteins placed by automatic annotation (unreviewed entries).

Member: cytochrome-c oxidase (EC 7.1.1.9). Genes: COI (B2CQF7)
  4 Fe(II)-[cytochrome c] + O2 + 8 H(+)(in) = 4 Fe(III)-[cytochrome c] + 2 H2O + 4 H(+)(out) [RHEA:11436]
